Drought escape (DE) via ABA-independent pathway

Organism: Secale cereale
Source: Plant Reactome R-SCR-9928946

Inferred computationally, by protein orthology, from the curated rice pathway; names of forms and residue numbers follow that pathway's proteins.

Parent pathway: Mild drought

Steps (the source gives no order; links and order are inferred where one step's product is used by another):

(1) Expression of ELF3 (ABA-independent)
Outputs: SECCE1Rv1G0063570
Compartment: nucleoplasm
Leads to: step 2

(2) Expression of PRR37 (ABA-independent)
Outputs: SECCE2Rv1G0068920
Compartment: nucleoplasm
Inhibitors (-): Mild drought [cytosol] | SECCE1Rv1G0063570
Leads to: step 5

(3) Expression of MADS50 (ABA-independent)
Outputs: Homologues of MADS50
Compartment: nucleoplasm
Where:
  Homologues of MADS50 = any of SECCE5Rv1G0371740, SECCE5Rv1G0370140
Leads to: step 5

(4) Expression of OsGI (ABA-independent)
Outputs: SECCE3Rv1G0162640
Compartment: nucleoplasm
Activated by: Mild drought [cytosol]
Leads to: step 5

(5) Expression of Hd1 (ABA-independent)
Outputs: SECCE4Rv1G0248720
Compartment: nucleoplasm
Activated by: SECCE2Rv1G0068920
Inhibitors (-): Homologues of MADS50 | SECCE3Rv1G0162640
Leads to: step 6

(6) Expression of florigens (ABA-independent)
Outputs: SECCE4Rv1G0262780
Compartment: nucleoplasm
Inhibitors (-): SECCE4Rv1G0248720

Participating genes (7): SECCE1Rv1G0063570, SECCE2Rv1G0068920, SECCE3Rv1G0162640, SECCE4Rv1G0248720, SECCE4Rv1G0262780, SECCE5Rv1G0370140, SECCE5Rv1G0371740